Organism: Ehrlichia chaffeensis str. Arkansas. Proteins placed by automatic annotation (unreviewed entries).

Sub-pathway: L-seryl-tRNA(Sec) from L-serine and tRNA(Sec)
Step 1 of 1: serine--tRNA ligase (EC 6.1.1.11). Genes: serS-1 (ECH_0584, Q2GGN8)
  tRNA(Ser) + L-serine + ATP = L-seryl-tRNA(Ser) + AMP + diphosphate + H(+) [RHEA:12292]
  tRNA(Sec) + L-serine + ATP = L-seryl-tRNA(Sec) + AMP + diphosphate + H(+) [RHEA:42580]

Pathway: selenocysteinyl-tRNA(Sec) biosynthesis (aminoacyl-trna biosynthesis) in Ehrlichia chaffeensis str. Arkansas.
